AMP biosynthesis via de novo pathway in Meyerozyma guilliermondii ATCC 6260

Class: Purine metabolism. Proteins placed by automatic annotation (unreviewed entries).

Sub-pathway: AMP from IMP
Step 2 of 2: adenylosuccinate lyase (EC 4.3.2.2). Genes: PGUG_00939 (A5DCD4)
  (2S)-2-[5-amino-1-(5-phospho-beta-D-ribosyl)imidazole-4-carboxamido]succinate = 5-amino-1-(5-phospho-beta-D-ribosyl)imidazole-4-carboxamide + fumarate [RHEA:23920]
  N(6)-(1,2-dicarboxyethyl)-AMP = fumarate + AMP [RHEA:16853]
